Fatty acid degradation - Rickettsia amblyommatis Ac37
KEGG pathway rab00071
Organism: Rickettsia amblyommatis Ac37 (Prokaryotes > Bacteria > Alphaproteobacteria > Rickettsia)
Derived from the reference map by orthology, which does not show that the pathway is active here.
Class: Metabolism > Lipid metabolism

Reactions
- trans-Hexadec-2-enoyl-CoA <=> (S)-3-Hydroxyhexadecanoyl-CoA. (S)-3-Hydroxyhexadecanoyl-CoA <=> trans-Hexadec-2-enoyl-CoA + H2O (R04738, EC 4.2.1.17). Catalysed by 3-hydroxyacyl-CoA dehydrogenase / enoyl-CoA hydratase / 3-hydroxybutyryl-CoA epimerase: AL573_04490.
- (S)-3-Hydroxyhexadecanoyl-CoA <=> 3-Oxopalmitoyl-CoA. (S)-3-Hydroxyhexadecanoyl-CoA + NAD+ <=> 3-Oxopalmitoyl-CoA + NADH + H+ (R04737, EC 1.1.1.35). Catalysed by 3-hydroxyacyl-CoA dehydrogenase / enoyl-CoA hydratase / 3-hydroxybutyryl-CoA epimerase: AL573_04490.
- trans-Tetradec-2-enoyl-CoA <=> (S)-3-Hydroxytetradecanoyl-CoA. (S)-3-Hydroxytetradecanoyl-CoA <=> trans-Tetradec-2-enoyl-CoA + H2O (R04740, EC 4.2.1.17). Catalysed by 3-hydroxyacyl-CoA dehydrogenase / enoyl-CoA hydratase / 3-hydroxybutyryl-CoA epimerase: AL573_04490.
- (S)-3-Hydroxytetradecanoyl-CoA <=> 3-Oxotetradecanoyl-CoA. (S)-3-Hydroxytetradecanoyl-CoA + NAD+ <=> 3-Oxotetradecanoyl-CoA + NADH (R04739, EC 1.1.1.35). Catalysed by 3-hydroxyacyl-CoA dehydrogenase / enoyl-CoA hydratase / 3-hydroxybutyryl-CoA epimerase: AL573_04490.
- 2-trans-Dodecenoyl-CoA <=> (S)-3-Hydroxydodecanoyl-CoA. (S)-3-Hydroxydodecanoyl-CoA <=> 2-trans-Dodecenoyl-CoA + H2O (R04170, EC 4.2.1.17). Catalysed by 3-hydroxyacyl-CoA dehydrogenase / enoyl-CoA hydratase / 3-hydroxybutyryl-CoA epimerase: AL573_04490.
- (S)-3-Hydroxydodecanoyl-CoA <=> 3-Oxododecanoyl-CoA. (S)-3-Hydroxydodecanoyl-CoA + NAD+ <=> 3-Oxododecanoyl-CoA + NADH + H+ (R04741, EC 1.1.1.35). Catalysed by 3-hydroxyacyl-CoA dehydrogenase / enoyl-CoA hydratase / 3-hydroxybutyryl-CoA epimerase: AL573_04490.
- trans-Dec-2-enoyl-CoA <=> (S)-Hydroxydecanoyl-CoA. (S)-Hydroxydecanoyl-CoA <=> trans-Dec-2-enoyl-CoA + H2O (R04744, EC 4.2.1.17). Catalysed by 3-hydroxyacyl-CoA dehydrogenase / enoyl-CoA hydratase / 3-hydroxybutyryl-CoA epimerase: AL573_04490.
- trans-Oct-2-enoyl-CoA <=> (S)-3-Hydroxyoctanoyl-CoA. (S)-3-Hydroxyoctanoyl-CoA <=> trans-Oct-2-enoyl-CoA + H2O (R04746, EC 4.2.1.17). Catalysed by 3-hydroxyacyl-CoA dehydrogenase / enoyl-CoA hydratase / 3-hydroxybutyryl-CoA epimerase: AL573_04490.
- (S)-3-Hydroxyoctanoyl-CoA <=> 3-Oxooctanoyl-CoA. (S)-3-Hydroxyoctanoyl-CoA + NAD+ <=> 3-Oxooctanoyl-CoA + NADH + H+ (R04745, EC 1.1.1.35). Catalysed by 3-hydroxyacyl-CoA dehydrogenase / enoyl-CoA hydratase / 3-hydroxybutyryl-CoA epimerase: AL573_04490.
- trans-Hex-2-enoyl-CoA <=> (S)-Hydroxyhexanoyl-CoA. (S)-Hydroxyhexanoyl-CoA <=> trans-Hex-2-enoyl-CoA + H2O (R04749, EC 4.2.1.17). Catalysed by 3-hydroxyacyl-CoA dehydrogenase / enoyl-CoA hydratase / 3-hydroxybutyryl-CoA epimerase: AL573_04490.
- (S)-Hydroxyhexanoyl-CoA <=> 3-Oxohexanoyl-CoA. (S)-Hydroxyhexanoyl-CoA + NAD+ <=> 3-Oxohexanoyl-CoA + NADH + H+ (R04748, EC 1.1.1.35). Catalysed by 3-hydroxyacyl-CoA dehydrogenase / enoyl-CoA hydratase / 3-hydroxybutyryl-CoA epimerase: AL573_04490.
- 3-Oxohexanoyl-CoA <=> Butanoyl-CoA + Acetyl-CoA. Acetyl-CoA + Butanoyl-CoA <=> CoA + 3-Oxohexanoyl-CoA (R01177, EC 2.3.1.9). Catalysed by acetyl-CoA C-acetyltransferase: AL573_06595.
- Crotonoyl-CoA <=> (S)-3-Hydroxybutanoyl-CoA. (S)-3-Hydroxybutanoyl-CoA <=> Crotonoyl-CoA + H2O (R03026, EC 4.2.1.17). Catalysed by 3-hydroxyacyl-CoA dehydrogenase / enoyl-CoA hydratase / 3-hydroxybutyryl-CoA epimerase: AL573_04490.
- (S)-3-Hydroxybutanoyl-CoA <=> Acetoacetyl-CoA. (S)-3-Hydroxybutanoyl-CoA + NAD+ <=> Acetoacetyl-CoA + NADH + H+ (R01975, EC 1.1.1.35). Catalysed by 3-hydroxyacyl-CoA dehydrogenase / enoyl-CoA hydratase / 3-hydroxybutyryl-CoA epimerase: AL573_04490.
- Acetoacetyl-CoA <=> Acetyl-CoA. 2 Acetyl-CoA <=> CoA + Acetoacetyl-CoA (R00238, EC 2.3.1.9). Catalysed by acetyl-CoA C-acetyltransferase: AL573_06595.
- (S)-3-Hydroxybutanoyl-CoA <=> (R)-3-Hydroxybutanoyl-CoA (R03276, EC 5.1.2.3). Catalysed by 3-hydroxyacyl-CoA dehydrogenase / enoyl-CoA hydratase / 3-hydroxybutyryl-CoA epimerase: AL573_04490.
- Acyl-carrier protein + Long-chain fatty acid <=> Long-chain acyl-[acyl-carrier protein]. ATP + Long-chain fatty acid + Acyl-carrier protein <=> AMP + Diphosphate + Long-chain acyl-[acyl-carrier protein] (R01406, EC 6.2.1.20). Catalysed by acyl-[acyl-carrier-protein]-phospholipid O-acyltransferase / long-chain-fatty-acid--[acyl-carrier-protein] ligase: AL573_05745.

Compounds on the reference map, across all species
CoA; Acetyl-CoA; Aldehyde; Butanoyl-CoA; Palmitoyl-CoA; Fatty acid; Primary alcohol; Acyl-carrier protein; Hexadecanoic acid; Acetoacetyl-CoA; Reduced rubredoxin; Oxidized rubredoxin; Glutarate; Hexadecanal; Glutaryl-CoA; Long-chain fatty acid; 1-Hexadecanol; Crotonoyl-CoA; (S)-3-Hydroxybutanoyl-CoA; Alkane; Lauroyl-CoA; Octanoyl-CoA; Tetradecanoyl-CoA; L-Palmitoylcarnitine; 2-trans-Dodecenoyl-CoA; omega-Hydroxy fatty acid; (R)-3-Hydroxybutanoyl-CoA; alpha-Hydroxy fatty acid; (S)-3-Hydroxyhexadecanoyl-CoA; 3-Oxopalmitoyl-CoA; (S)-3-Hydroxytetradecanoyl-CoA; 3-Oxotetradecanoyl-CoA; (S)-3-Hydroxydodecanoyl-CoA; 3-Oxododecanoyl-CoA; (S)-Hydroxydecanoyl-CoA; 3-Oxodecanoyl-CoA; (S)-3-Hydroxyoctanoyl-CoA; 3-Oxooctanoyl-CoA; (S)-Hydroxyhexanoyl-CoA; 3-Oxohexanoyl-CoA; Hexanoyl-CoA; trans-Hex-2-enoyl-CoA; trans-Hexadec-2-enoyl-CoA; trans-Tetradec-2-enoyl-CoA; Decanoyl-CoA; trans-Dec-2-enoyl-CoA; trans-Oct-2-enoyl-CoA; trans,cis-Lauro-2,6-dienoyl-CoA; cis,cis-3,6-Dodecadienoyl-CoA; Long-chain acyl-[acyl-carrier protein]

Related pathways
- Citrate cycle (TCA cycle); Fatty acid biosynthesis; Glyoxylate and dicarboxylate metabolism; Butanoate metabolism
